UDP-alpha-D-glucuronate biosynthesis in Levilinea saccharolytica

Class: Nucleotide-sugar biosynthesis. Proteins placed by automatic annotation (unreviewed entries).

Sub-pathway: UDP-alpha-D-glucuronate from UDP-alpha-D-glucose
Step 1 of 1: UDP-glucose 6-dehydrogenase (EC 1.1.1.22). Genes: ADN01_11370 (A0A0P6XD86)
  UDP-alpha-D-glucose + 2 NAD(+) + H2O = UDP-alpha-D-glucuronate + 2 NADH + 3 H(+) [RHEA:23596]
